A KEGG organism pathway
Organism: Streptomyces finlayi (Prokaryotes > Bacteria > Actinomycetota > Streptomyces)
Genes are placed on KEGG's reference pathway by orthology. The organism may not use every step.

[Genes]
  F0344_08900: ribonuclease III [K03685; EC 3.1.26.3]
  F0344_23390: oligoribonuclease [K13288; EC 3.1.-.-]

This pathway is Ribosome biogenesis in eukaryotes - Streptomyces finlayi.
KEGG pathway sfiy03008
Class: Genetic Information Processing > Translation
